Amino acid metabolism > biosynthesis > glutamate family > glutamate-derived amino acids > proline > alternative pathway > ornithine aminotransferase
Amborella trichopoda, MapMan bin assignment (PLAZA 5.0)

Identifier: 4.1.1.1.4.2.2
Parent bin: Amino acid metabolism > biosynthesis > glutamate family > glutamate-derived amino acids > proline > alternative pathway

Genes assigned to this bin (1):
- ATR1098G046
